One subsystem of EMBL GEMs Marivita geojedonensis DPG 138, a genome-scale metabolic model of Marivita geojedonensis DPG 138: 5 reactions and 7 genes.
The model file names no subsystems; reactions are grouped by the subsystem or pathway that their identifiers have in BiGG, VMH, KEGG or MetaCyc, so a group may be only a fragment of its pathway.

- Acetyl-CoA + Glyoxylate + H2O -> CoA + H+ + L-Malate in the cytosol. Malate synthase (EC 2.3.3.9), encoded by WP_085636409.1.
- L-Malate + NADP+ -> CO2 + NADPH + Pyruvate in the cytosol. Malic enzyme (NADP) (EC 1.1.1.40), encoded by WP_085636217.1 or WP_085638274.1.
- H2O + Diphosphate -> H+ + 2 Phosphate in the cytosol. Inorganic diphosphatase (EC 3.6.1.1), encoded by WP_085635611.1 or WP_085636371.1 or WP_085637454.1.
- H2O + Inorganic triphosphate -> H+ + Phosphate + Diphosphate in the cytosol. Inorganic triphosphatase (EC 3.6.1.25), encoded by WP_085636371.1 or WP_085637454.1.
- ATP + Oxaloacetate -> ADP + CO2 + Phosphoenolpyruvate in the cytosol. Phosphoenolpyruvate carboxykinase (EC 4.1.1.49), encoded by WP_085634658.1.

Subsystem: Anaplerotic Reactions